A KEGG organism pathway
Organism: Veillonella rodentium (Prokaryotes > Bacteria > other Bacillota > Veillonella)
Genes are placed on KEGG's reference pathway by orthology. The organism may not use every step.

[Reaction sequence 1 (genes listed for only part of it)]
1. Glycine + NAD+ => ADP-5-ethyl-4-methylthiazole-2-carboxylate. Reaction R12026. No gene is listed for this step.
2. ADP-5-ethyl-4-methylthiazole-2-carboxylate => 2-(2-Carboxy-4-methylthiazol-5-yl)ethyl phosphate. Reaction R10711. No gene is listed for this step.
3. New starting compound: Aminoimidazole ribotide => 4-Amino-2-methyl-5-(phosphooxymethyl)pyrimidine. Aminoimidazole ribotide + S-Adenosyl-L-methionine <=> 4-Amino-2-methyl-5-(phosphooxymethyl)pyrimidine + 5'-Deoxyadenosine + L-Methionine + Formate + CO (R03472, EC 4.1.99.17). Catalysed by phosphomethylpyrimidine synthase: thiC (44547418_01822).
4. 4-Amino-2-methyl-5-(phosphooxymethyl)pyrimidine => 4-Amino-5-hydroxymethyl-2-methylpyrimidine diphosphate. ATP + 4-Amino-2-methyl-5-(phosphooxymethyl)pyrimidine <=> ADP + 4-Amino-5-hydroxymethyl-2-methylpyrimidine diphosphate (R04509, EC 2.7.4.7). Catalysed by hydroxymethylpyrimidine/phosphomethylpyrimidine kinase: thiD_1 (44547418_00337).
5. 4-Amino-5-hydroxymethyl-2-methylpyrimidine diphosphate + 2-(2-Carboxy-4-methylthiazol-5-yl)ethyl phosphate => Thiamin monophosphate. Reaction R10712. No gene is listed for this step.
6. Thiamin monophosphate => Thiamin diphosphate. ATP + Thiamin monophosphate <=> ADP + Thiamin diphosphate (R00617, EC 2.7.4.16). Catalysed by thiamine-monophosphate kinase: thiL (44547418_01054).

[Reaction sequence 2 (genes listed for only part of it)]
1. 5-(2-Hydroxyethyl)-4-methylthiazole => 4-Methyl-5-(2-phosphooxyethyl)thiazole. ATP + 5-(2-Hydroxyethyl)-4-methylthiazole <=> ADP + 4-Methyl-5-(2-phosphooxyethyl)thiazole (R04448, EC 2.7.1.50). Catalysed by hydroxyethylthiazole kinase: thiE (44547418_00338).
2. New starting compound: 4-Amino-5-hydroxymethyl-2-methylpyrimidine => 4-Amino-2-methyl-5-(phosphooxymethyl)pyrimidine. ATP + 4-Amino-5-hydroxymethyl-2-methylpyrimidine <=> ADP + 4-Amino-2-methyl-5-(phosphooxymethyl)pyrimidine (R03471, EC 2.7.1.49). Catalysed by hydroxymethylpyrimidine/phosphomethylpyrimidine kinase: thiD_1.
3. 4-Amino-2-methyl-5-(phosphooxymethyl)pyrimidine => 4-Amino-5-hydroxymethyl-2-methylpyrimidine diphosphate. Reaction R04509 (thiD_1), as in step 4 of reaction sequence 1.
4. 4-Amino-5-hydroxymethyl-2-methylpyrimidine diphosphate + 4-Methyl-5-(2-phosphooxyethyl)thiazole => Thiamin monophosphate. Reaction R03223. No gene is listed for this step.

[Further reactions]
- L-Tyrosine => Iminoglycine. L-Tyrosine + S-Adenosyl-L-methionine + Reduced acceptor <=> Iminoglycine + 4-Cresol + 5'-Deoxyadenosine + L-Methionine + Acceptor (R10246, EC 4.1.99.19). Catalysed by 2-iminoacetate synthase: thiH (44547418_01296).
- Thiamin monophosphate => Thiamine. Thiamin monophosphate + H2O <=> Thiamine + Orthophosphate (R02135, EC 3.1.3.100). Catalysed by ribosome biogenesis GTPase / thiamine phosphate phosphatase: rsgA (44547418_00870).
- Thiamin diphosphate => Thiamin monophosphate. Thiamin diphosphate + H2O <=> Thiamin monophosphate + Orthophosphate (R00615, EC 3.6.1.-). Catalysed by ribosome biogenesis GTPase / thiamine phosphate phosphatase: rsgA.
- Thiamin diphosphate => Thiamin triphosphate. Thiamin diphosphate + ADP <=> Thiamin triphosphate + AMP (R11319, EC 2.7.4.3). Catalysed by adenylate kinase: adk (44547418_01566).
- D-Glyceraldehyde 3-phosphate + Pyruvate => 1-Deoxy-D-xylulose 5-phosphate. Pyruvate + D-Glyceraldehyde 3-phosphate <=> 1-Deoxy-D-xylulose 5-phosphate + CO2 (R05636, EC 2.2.1.7). Catalysed by 1-deoxy-D-xylulose-5-phosphate synthase: dxs_1 (44547418_00074), dxs_2 (44547418_00364).

[Compounds on the reference map, across all species]
NAD+; Pyridoxal phosphate; Pyruvate; Glycine; Thiamin diphosphate; L-Tyrosine; L-Cysteine; D-Glyceraldehyde 3-phosphate; Thiamine; Thiamin monophosphate; 4-Amino-5-hydroxymethyl-2-methylpyrimidine; Thiamine acetic acid; Thiamin triphosphate; Aminoimidazole ribotide; 5-(2-Hydroxyethyl)-4-methylthiazole; 4-Methyl-5-(2-phosphooxyethyl)thiazole; 4-Amino-2-methyl-5-(phosphooxymethyl)pyrimidine; 4-Amino-5-hydroxymethyl-2-methylpyrimidine diphosphate; Thiamine aldehyde; 1-Deoxy-D-xylulose 5-phosphate; Iminoglycine; Sulfur-carrier protein; [Enzyme]-cysteine; [Enzyme]-S-sulfanylcysteine; Adenylyl-[sulfur-carrier protein]; Thiocarboxy-[sulfur-carrier protein]; N-Formyl-4-amino-5-aminomethyl-2-methylpyrimidine; 2-[(2R,5Z)-2-Carboxy-4-methylthiazol-5(2H)-ylidene]ethyl phosphate; 2-(2-Carboxy-4-methylthiazol-5-yl)ethyl phosphate; 4-Amino-5-aminomethyl-2-methylpyrimidine; ADP-5-ethyl-4-methylthiazole-2-carboxylate

Name of this pathway: Thiamine metabolism - Veillonella rodentium
KEGG pathway vrm00730
Class: Metabolism > Metabolism of cofactors and vitamins

[Related pathways]
- Glycolysis / Gluconeogenesis; Purine metabolism; Glycine, serine and threonine metabolism; Cysteine and methionine metabolism; Phenylalanine, tyrosine and tryptophan biosynthesis; Vitamin B6 metabolism
